Organism: Solanum tuberosum
Source: PlantRegMap
Method: promoter scan with the factor's binding motif, no further support

Genes with the motif in their promoter (966):
PGSC0003DMG400016454, PGSC0003DMG400044730, PGSC0003DMG400014430, PGSC0003DMG400010264, PGSC0003DMG400003076, PGSC0003DMG400011596, PGSC0003DMG400019678, PGSC0003DMG400028460, PGSC0003DMG400003302, PGSC0003DMG400043908, PGSC0003DMG400026410, PGSC0003DMG400034369, PGSC0003DMG400024619, PGSC0003DMG401028586, PGSC0003DMG400045264, PGSC0003DMG402001316, PGSC0003DMG400025582, PGSC0003DMG400026233, PGSC0003DMG402022142, PGSC0003DMG400028100, PGSC0003DMG400026394, PGSC0003DMG400042905, PGSC0003DMG400046062, PGSC0003DMG400013021, PGSC0003DMG400011739,
PGSC0003DMG400035052, PGSC0003DMG400029292, PGSC0003DMG400027180, PGSC0003DMG400004601, PGSC0003DMG400011932, PGSC0003DMG402004850, PGSC0003DMG400028015, PGSC0003DMG400028549, PGSC0003DMG400040268, PGSC0003DMG400014840, PGSC0003DMG400031347, PGSC0003DMG400020211, PGSC0003DMG400030656, PGSC0003DMG400021483, PGSC0003DMG401022285, PGSC0003DMG400002871, PGSC0003DMG400018932, PGSC0003DMG400032259, PGSC0003DMG400005513, PGSC0003DMG400042053, PGSC0003DMG400021438, PGSC0003DMG400012809, PGSC0003DMG400030412, PGSC0003DMG400043769, PGSC0003DMG400018942,
PGSC0003DMG401008136, PGSC0003DMG400025219, PGSC0003DMG400026976, PGSC0003DMG400039135, PGSC0003DMG400039124, PGSC0003DMG400046992, PGSC0003DMG400013586, PGSC0003DMG400028899, PGSC0003DMG400043316, PGSC0003DMG400017476, PGSC0003DMG400019835, PGSC0003DMG400022355, PGSC0003DMG400046720, PGSC0003DMG400025165, PGSC0003DMG400033038, PGSC0003DMG400003808, PGSC0003DMG400032521, PGSC0003DMG400018648, PGSC0003DMG400020759, PGSC0003DMG400016663, PGSC0003DMG400025815, PGSC0003DMG400008372, PGSC0003DMG400013442, PGSC0003DMG402026767, PGSC0003DMG400021531,
PGSC0003DMG400046647, PGSC0003DMG400047323, PGSC0003DMG400032562, PGSC0003DMG400000394, PGSC0003DMG400016587, PGSC0003DMG400029094, PGSC0003DMG400013367, PGSC0003DMG400027225, PGSC0003DMG400018085, PGSC0003DMG400006078, PGSC0003DMG400010844, PGSC0003DMG400000995, PGSC0003DMG400000101, PGSC0003DMG400001242, PGSC0003DMG400006988, PGSC0003DMG400022396, PGSC0003DMG400002755, PGSC0003DMG400047275, PGSC0003DMG402022401, PGSC0003DMG400008502, PGSC0003DMG400017370, PGSC0003DMG400000205, PGSC0003DMG400008822, PGSC0003DMG400037833, PGSC0003DMG400012217,
PGSC0003DMG400031159, PGSC0003DMG400024145, PGSC0003DMG402016112, PGSC0003DMG400018934, PGSC0003DMG400027493, NAD(P)H:QR, PGSC0003DMG400028940, PGSC0003DMG400013071, PGSC0003DMG400019320, PGSC0003DMG400023730, PGSC0003DMG400023493, PGSC0003DMG400013088, PGSC0003DMG400029751, PGSC0003DMG400045879, PGSC0003DMG400036052, PGSC0003DMG400030768, PKIN1, PGSC0003DMG400039192, PGSC0003DMG400008164, PGSC0003DMG400005426, PGSC0003DMG400003230, PGSC0003DMG400028206, PGSC0003DMG402029470, PGSC0003DMG400009903, PGSC0003DMG400016476,
PGSC0003DMG400017737, PGSC0003DMG400024689, PGSC0003DMG400003615, PGSC0003DMG400018949, PGSC0003DMG402019187, PGSC0003DMG400009455, PGSC0003DMG400010043, PGSC0003DMG400040363, PGSC0003DMG400004917, PGSC0003DMG400037461, PGSC0003DMG400029708, PGSC0003DMG400042343, PGSC0003DMG400009448, PGSC0003DMG402024702, PGSC0003DMG400030710, PGSC0003DMG400007158, PGSC0003DMG400009530, PGSC0003DMG400035783, PGSC0003DMG400001092, PGSC0003DMG400013567, PGSC0003DMG400029788, PGSC0003DMG400012701, PGSC0003DMG400023394, PGSC0003DMG400029342, PGSC0003DMG400019231,
PGSC0003DMG402034311, PGSC0003DMG400046141, PGSC0003DMG400028243, PGSC0003DMG400016375, PGSC0003DMG400036527, PGSC0003DMG400014306, PGSC0003DMG400008969, PGSC0003DMG400021377, PGSC0003DMG400011859, PGSC0003DMG400010941, PGSC0003DMG400024202, PGSC0003DMG400026181, PGSC0003DMG400040848, PGSC0003DMG402006315, PGSC0003DMG400000433, PGSC0003DMG400028490, PGSC0003DMG401004219, PGSC0003DMG400016159, PGSC0003DMG400019087, PGSC0003DMG402016407, PGSC0003DMG400004284, PGSC0003DMG400007884, PGSC0003DMG400045026, PGSC0003DMG400000708, PGSC0003DMG400003248,
PGSC0003DMG400033053, PGSC0003DMG400032788, PGSC0003DMG401026767, PGSC0003DMG400018752, PGSC0003DMG400021161, PGSC0003DMG400000116, PGSC0003DMG400023817, PGSC0003DMG400028422, PGSC0003DMG400034975, PGSC0003DMG400024802, PGSC0003DMG400013655, PGSC0003DMG400024973, PGSC0003DMG400000275, PGSC0003DMG400019604, PGSC0003DMG400013763, PGSC0003DMG400019202, PGSC0003DMG400014850, PGSC0003DMG400016430, PGSC0003DMG400022323, PGSC0003DMG400029832, PGSC0003DMG400009125, PGSC0003DMG400005041, PGSC0003DMG400015499, PGSC0003DMG400012273, PGSC0003DMG401026149,
PGSC0003DMG400016376, PGSC0003DMG400009767, PGSC0003DMG400026909, PGSC0003DMG400020210, PGSC0003DMG400038977, PGSC0003DMG400026808, PGSC0003DMG400028882, PGSC0003DMG400000578, PGSC0003DMG400019641, PGSC0003DMG400024713, PGSC0003DMG400026863, PGSC0003DMG400016250, PGSC0003DMG400046671, PGSC0003DMG400028130, PGSC0003DMG400027087, PGSC0003DMG400032132, PGSC0003DMG400003850, PGSC0003DMG400025112, PGSC0003DMG400033052, PGSC0003DMG400026995, PGSC0003DMG400003680, PGSC0003DMG400009383, PGSC0003DMG400012442, PGSC0003DMG400040817, PGSC0003DMG400016347,
PGSC0003DMG400021151, PGSC0003DMG400046635, PGSC0003DMG400016964, PGSC0003DMG400011858, PGSC0003DMG400019472, PGSC0003DMG400027150, PGSC0003DMG400014297, PGSC0003DMG400039621, PGSC0003DMG400002239, PGSC0003DMG400020322, PGSC0003DMG400021285, PGSC0003DMG400010866, PGSC0003DMG400022608, PGSC0003DMG400037559, PGSC0003DMG400007186, PGSC0003DMG400035662, PGSC0003DMG400030352, PGSC0003DMG400003765, PGSC0003DMG400000013, PGSC0003DMG400012705, PGSC0003DMG400018386, PGSC0003DMG400024528, PGSC0003DMG400022449, PGSC0003DMG402000117, PGSC0003DMG400038631,
PGSC0003DMG400002900, PGSC0003DMG401016146, PGSC0003DMG400026617, PGSC0003DMG400027260, PGSC0003DMG400014499, PGSC0003DMG400012752, PGSC0003DMG400017308, PGSC0003DMG400010715, PGSC0003DMG400024401, PGSC0003DMG400029803, PGSC0003DMG401033036, PGSC0003DMG400011313, PGSC0003DMG400005777, PGSC0003DMG400007870, PGSC0003DMG401018896, PGSC0003DMG400010113, PGSC0003DMG400019405, PGSC0003DMG400007248, PGSC0003DMG400018670, PGSC0003DMG400025310, PGSC0003DMG400016116, PGSC0003DMG400015337, PGSC0003DMG400010359, PGSC0003DMG400002134, PGSC0003DMG400018397,
PGSC0003DMG400024572, PGSC0003DMG400045727, PGSC0003DMG400025126, PGSC0003DMG400014722, PGSC0003DMG400040541, PGSC0003DMG400033060, PGSC0003DMG400040155, PGSC0003DMG400030511, PGSC0003DMG401025057, PGSC0003DMG400015561, PGSC0003DMG400024718, PGSC0003DMG400021933, PGSC0003DMG400013554, PGSC0003DMG400020709, PGSC0003DMG400012795, PGSC0003DMG400031233, PGSC0003DMG400038066, PGSC0003DMG400037926, PGSC0003DMG400014590, PGSC0003DMG400020646, PGSC0003DMG400013416, PGSC0003DMG400004074, PGSC0003DMG400044622, PGSC0003DMG400010302, PGSC0003DMG402024899,
PGSC0003DMG400041484, PGSC0003DMG400028627, PGSC0003DMG400001679, PGSC0003DMG400012984, PGSC0003DMG400030170, PGSC0003DMG401001531, PGSC0003DMG400010472, PGSC0003DMG400028417, PGSC0003DMG400028469, PGSC0003DMG400025513, PGSC0003DMG400021551, PGSC0003DMG400016034, PGSC0003DMG401024899, PGSC0003DMG400008586, PGSC0003DMG400003091, PGSC0003DMG400027332, PGSC0003DMG401028848, PGSC0003DMG400010682, PGSC0003DMG400011126, PGSC0003DMG400008557, PGSC0003DMG400011603, PGSC0003DMG400040962, PGSC0003DMG400019211, PGSC0003DMG400019564, PGSC0003DMG400004691,
PGSC0003DMG400018490, PGSC0003DMG400039002, PGSC0003DMG401028328, PGSC0003DMG400002084, PGSC0003DMG400042702, PGSC0003DMG400015629, PGSC0003DMG400025867, PGSC0003DMG400028445, PGSC0003DMG401029448, PGSC0003DMG400009160, PGSC0003DMG400010933, PGSC0003DMG400038441, PGSC0003DMG400030380, PGSC0003DMG400015622, PGSC0003DMG400005997, PGSC0003DMG400002708, PGSC0003DMG400025564, PGSC0003DMG400031315, PGSC0003DMG400001596, PGSC0003DMG400025176, PGSC0003DMG400016814, PGSC0003DMG400023692, PGSC0003DMG400012767, PGSC0003DMG400029773, PGSC0003DMG400007094,
PGSC0003DMG400001560, PGSC0003DMG400011538, PGSC0003DMG400000941, PGSC0003DMG400043840, PGSC0003DMG400003849, PGSC0003DMG400028923, PGSC0003DMG400012571, PGSC0003DMG400003449, PGSC0003DMG400029994, PGSC0003DMG400000886, PGSC0003DMG400007228, PGSC0003DMG400042652, PGSC0003DMG400014981, PGSC0003DMG400012434, PGSC0003DMG400034822, PGSC0003DMG400028504, PGSC0003DMG400011971, PGSC0003DMG400023543, PGSC0003DMG400024895, PGSC0003DMG401023446, PGSC0003DMG400025001, PGSC0003DMG400035404, PGSC0003DMG401009228, PGSC0003DMG400030255, PGSC0003DMG400016033,
PGSC0003DMG400004868, PGSC0003DMG400022888, PGSC0003DMG400000484, PGSC0003DMG400043835, PGSC0003DMG400046496, PGSC0003DMG400007338, PGSC0003DMG400045834, PGSC0003DMG400011475, PGSC0003DMG400025105, PGSC0003DMG400004753, PGSC0003DMG400037447, PGSC0003DMG402000506, PGSC0003DMG400005946, PGSC0003DMG400015230, PGSC0003DMG400001507, PGSC0003DMG400024341, PGSC0003DMG400003926, PGSC0003DMG400044345, PGSC0003DMG400014714, PGSC0003DMG400045046, PGSC0003DMG401010311, PGSC0003DMG400014185, PGSC0003DMG400023682, PGSC0003DMG400021362, PGSC0003DMG400013018,
PGSC0003DMG400045639, PGSC0003DMG400014726, PGSC0003DMG400000599, PGSC0003DMG400024825, PGSC0003DMG400024829, PGSC0003DMG400008787, PGSC0003DMG400008034, PGSC0003DMG400045004, PGSC0003DMG400027645, PGSC0003DMG400029070, PGSC0003DMG400005179, PGSC0003DMG400023939, PGSC0003DMG400018857, PGSC0003DMG400008064, PGSC0003DMG400014977, PGSC0003DMG400023920, PGSC0003DMG400004719, PGSC0003DMG400038720, PGSC0003DMG400018365, PGSC0003DMG400042175, PGSC0003DMG400028497, PGSC0003DMG400039824, PGSC0003DMG400042792, PGSC0003DMG400028976, PGSC0003DMG400000343,
PGSC0003DMG400007643, PGSC0003DMG400024740, PGSC0003DMG400017549, PGSC0003DMG400018231, PGSC0003DMG400022975, PGSC0003DMG400024883, PGSC0003DMG400017305, PGSC0003DMG400008754, PGSC0003DMG400040206, PGSC0003DMG400018753, PGSC0003DMG400025134, PGSC0003DMG400016527, PGSC0003DMG400046739, PGSC0003DMG400001853, PGSC0003DMG400041311, PGSC0003DMG400023540, PGSC0003DMG400029946, PGSC0003DMG400031108, PGSC0003DMG400018537, PGSC0003DMG400000380, PGSC0003DMG400038556, PGSC0003DMG400019702, PGSC0003DMG400046793, PGSC0003DMG400006169, PGSC0003DMG400028601,
PGSC0003DMG400043728, PGSC0003DMG400008224, PGSC0003DMG400014136, PGSC0003DMG400040823, PGSC0003DMG400029283, PGSC0003DMG400018839, PGSC0003DMG400018216, PGSC0003DMG400024650, PGSC0003DMG400011118, PGSC0003DMG400015252, PGSC0003DMG400044457, PGSC0003DMG400024113, PGSC0003DMG400025637, PGSC0003DMG402019602, PGSC0003DMG400006289, PGSC0003DMG400014807, PGSC0003DMG401011206, PGSC0003DMG400003558, PGSC0003DMG400004693, PGSC0003DMG400001122, PGSC0003DMG400027919, PGSC0003DMG400042831, PGSC0003DMG400029822, PGSC0003DMG400010629, PGSC0003DMG400011904,
PGSC0003DMG400014288, PGSC0003DMG400022221, PGSC0003DMG400007896, PGSC0003DMG400043970, PGSC0003DMG400019625, PGSC0003DMG402023109, PGSC0003DMG400023592, PGSC0003DMG400033687, PGSC0003DMG400007490, PGSC0003DMG400024011, PGSC0003DMG403003730, PGSC0003DMG400046044, PGSC0003DMG400046393, PGSC0003DMG400015236, PGSC0003DMG400004919, PGSC0003DMG400020562, PGSC0003DMG400002624, PGSC0003DMG400023565, PGSC0003DMG400022955, PGSC0003DMG400027217, PGSC0003DMG400015372, PGSC0003DMG400019204, PGSC0003DMG400017389, PGSC0003DMG400023750, PGSC0003DMG400021344,
PGSC0003DMG400039284, PGSC0003DMG400022319, PGSC0003DMG402018552, PGSC0003DMG400014314, PGSC0003DMG400007832, PGSC0003DMG400046036, PGSC0003DMG400004372, PGSC0003DMG400024023, PGSC0003DMG400027074, PGSC0003DMG400008484, LSM4, PGSC0003DMG400025559, PGSC0003DMG400017334, PGSC0003DMG400012516, PGSC0003DMG400036018, PGSC0003DMG400042807, PGSC0003DMG400020081, PGSC0003DMG401028974, PGSC0003DMG400036592, PGSC0003DMG402008890, PGSC0003DMG400025253, PGSC0003DMG400011072, PGSC0003DMG400006635, PGSC0003DMG400027509, PGSC0003DMG400007848,
PGSC0003DMG400006866, PGSC0003DMG400022921, PGSC0003DMG400039877, PGSC0003DMG400027927, PGSC0003DMG401001978, PGSC0003DMG400003313, PGSC0003DMG402004033, PGSC0003DMG400042864, PGSC0003DMG400004506, PGSC0003DMG400021517, PGSC0003DMG401016574, PGSC0003DMG400000872, PGSC0003DMG400038238, PGSC0003DMG400011158, PGSC0003DMG400002821, PGSC0003DMG402017626, PGSC0003DMG400037637, PGSC0003DMG400019446, PGSC0003DMG401022324, PGSC0003DMG400035738, PGSC0003DMG400018206, PGSC0003DMG400032197, PGSC0003DMG400008176, PGSC0003DMG400023128, PGSC0003DMG403004568,
PGSC0003DMG400025192, PGSC0003DMG400044236, PGSC0003DMG400022413, PGSC0003DMG400009701, PGSC0003DMG400011724, PGSC0003DMG400013116, PGSC0003DMG400016811, PGSC0003DMG400021880, PGSC0003DMG400038289, PGSC0003DMG400021595, PGSC0003DMG400013338, PGSC0003DMG400016654, PGSC0003DMG400000775, PGSC0003DMG400007533, PGSC0003DMG400008171, PGSC0003DMG400008867, PGSC0003DMG400016710, PGSC0003DMG400008660, PGSC0003DMG400005428, PGSC0003DMG400012440, PGSC0003DMG400044503, PGSC0003DMG400012409, PGSC0003DMG400030258, PGSC0003DMG400002943, PGSC0003DMG400017762,
PGSC0003DMG400016193, PGSC0003DMG400037201, PGSC0003DMG401016407, PGSC0003DMG400000261, PGSC0003DMG400018546, PGSC0003DMG400044858, PGSC0003DMG400005839, PGSC0003DMG400036144, PGSC0003DMG400017258, PGSC0003DMG400011129, PGSC0003DMG400027418, PGSC0003DMG400011384, PGSC0003DMG400000954, PGSC0003DMG400018413, PGSC0003DMG401002888, PGSC0003DMG400017282, PGSC0003DMG400009290, PGSC0003DMG400018095, PGSC0003DMG400005746, PGSC0003DMG400025857, PGSC0003DMG400011207, PGSC0003DMG400000313, PGSC0003DMG400000370, PGSC0003DMG400022507, PGSC0003DMG400007016,
PGSC0003DMG400010408, PGSC0003DMG400009499, PGSC0003DMG402016414, PGSC0003DMG400004314, PGSC0003DMG400028619, PGSC0003DMG400040294, PGSC0003DMG400027045, PGSC0003DMG402026202, PGSC0003DMG403000428, PGSC0003DMG400032189, PGSC0003DMG400021105, PGSC0003DMG400041593, PGSC0003DMG400027339, PGSC0003DMG400020220, PGSC0003DMG400001801, PGSC0003DMG400029365, PGSC0003DMG400012451, PGSC0003DMG400040303, PGSC0003DMG400009994, PGSC0003DMG400030535, PGSC0003DMG402031076, PGSC0003DMG400002560, PGSC0003DMG400026594, PGSC0003DMG400029503, PGSC0003DMG400014785,
PGSC0003DMG400013244, PGSC0003DMG400042622, PGSC0003DMG401024871, PGSC0003DMG400028638, PGSC0003DMG400032821, PGSC0003DMG400013943, PGSC0003DMG402014852, PGSC0003DMG400025027, PGSC0003DMG400030701, PGSC0003DMG400012064, PGSC0003DMG400008601, PGSC0003DMG400029432, PGSC0003DMG400026925, PGSC0003DMG400026199, PGSC0003DMG400002217, PGSC0003DMG402014557, PGSC0003DMG400007755, PGSC0003DMG400038966, PGSC0003DMG400025015, PGSC0003DMG400040160, PGSC0003DMG400044581, PGSC0003DMG400015595, PGSC0003DMG400004856, PGSC0003DMG400012142, PGSC0003DMG400030533,
PGSC0003DMG400021512, PGSC0003DMG400017791, PGSC0003DMG400033079, PGSC0003DMG400026278, PGSC0003DMG400010642, PGSC0003DMG400000836, PGSC0003DMG400045552, PGSC0003DMG400035139, PGSC0003DMG400024559, PGSC0003DMG400046083, PGSC0003DMG400026828, PGSC0003DMG400023801, PGSC0003DMG400029481, PGSC0003DMG400009086, PGSC0003DMG400022207, PGSC0003DMG400024415, PGSC0003DMG400045022, PGSC0003DMG400029050, PGSC0003DMG400004123, PGSC0003DMG400030385, PGSC0003DMG400026946, PGSC0003DMG400016131, PGSC0003DMG400003129, PGSC0003DMG400009211, PGSC0003DMG400030486,
PGSC0003DMG400003731, PGSC0003DMG400014628, PGSC0003DMG400043370, PGSC0003DMG400013382, PGSC0003DMG400024487, PGSC0003DMG400000409, PGSC0003DMG400009095, PGSC0003DMG400046159, PGSC0003DMG400029338, PGSC0003DMG400009426, PGSC0003DMG400025379, PGSC0003DMG400003834, PGSC0003DMG401016626, PGSC0003DMG400030460, PGSC0003DMG400036393, PGSC0003DMG400030801, PGSC0003DMG400021283, PGSC0003DMG400026176, PGSC0003DMG400031376, PGSC0003DMG400010008, PGSC0003DMG400036000, PGSC0003DMG400031226, PGSC0003DMG400014905, PGSC0003DMG400013100, PGSC0003DMG400002525,
PGSC0003DMG400028022, PGSC0003DMG400016240, PGSC0003DMG401018347, PGSC0003DMG400025029, PGSC0003DMG400022578, PGSC0003DMG400014501, PGSC0003DMG400011680, PGSC0003DMG400036381, PGSC0003DMG400019744, PGSC0003DMG400002000, PGSC0003DMG400006790, PGSC0003DMG400028599, PGSC0003DMG400013855, PGSC0003DMG400043237, PGSC0003DMG402004716, PGSC0003DMG400022701, PGSC0003DMG400017763, PGSC0003DMG400002166, PGSC0003DMG400023907, PGSC0003DMG400025465, PGSC0003DMG400025373, PGSC0003DMG400002567, PGSC0003DMG400000869, PGSC0003DMG401012430, PGSC0003DMG400038612,
PGSC0003DMG400043903, PGSC0003DMG400036843, PGSC0003DMG400018849, PGSC0003DMG400018167, PGSC0003DMG400024060, PGSC0003DMG401003005, PGSC0003DMG400031349, PGSC0003DMG400021140, PGSC0003DMG400041232, PGSC0003DMG400007789, PGSC0003DMG400008929, PGSC0003DMG400008122, PGSC0003DMG400023742, PGSC0003DMG401003184, PGSC0003DMG400013430, PGSC0003DMG401028532, PGSC0003DMG400014246, PGSC0003DMG400020082, PGSC0003DMG400005833, PGSC0003DMG402007391, PGSC0003DMG400023267, PGSC0003DMG400014755, PGSC0003DMG400016724, PGSC0003DMG400008924, PGSC0003DMG400047124,
PGSC0003DMG400025621, PGSC0003DMG400020605, PGSC0003DMG400022119, PGSC0003DMG400024071, PGSC0003DMG400030217, PGSC0003DMG400014213, PGSC0003DMG400021017, PGSC0003DMG400007576, PGSC0003DMG400028072, PGSC0003DMG400018658, PGSC0003DMG400037537, PGSC0003DMG401004120, PGSC0003DMG400026510, PGSC0003DMG400029107, PGSC0003DMG400029280, PGSC0003DMG400007564, PGSC0003DMG400014240, PGSC0003DMG400014795, PGSC0003DMG400006222, PGSC0003DMG400006301, PGSC0003DMG400045528, PGSC0003DMG400017343, PGSC0003DMG400027234, PGSC0003DMG400046609, PGSC0003DMG400010832,
PGSC0003DMG400012575, PGSC0003DMG400020427, PGSC0003DMG400043929, PGSC0003DMG400004900, PGSC0003DMG400001851, PGSC0003DMG400044988, PGSC0003DMG400045791, PGSC0003DMG400030869, PGSC0003DMG400019337, PGSC0003DMG401002164, PGSC0003DMG400018474, PGSC0003DMG400018687, PGSC0003DMG400021866, PGSC0003DMG400032808, PGSC0003DMG401011204, PGSC0003DMG400005124, PGSC0003DMG400000642, PGSC0003DMG400010705, PGSC0003DMG400007145, PGSC0003DMG400035373, PGSC0003DMG400029878, PGSC0003DMG400003104, PGSC0003DMG400018590, PGSC0003DMG400017147, PGSC0003DMG400009905,
PGSC0003DMG402009494, PGSC0003DMG400007281, PGSC0003DMG400036991, PGSC0003DMG400017653, PGSC0003DMG400003266, PGSC0003DMG400042683, PGSC0003DMG400015816, PGSC0003DMG400008266, PGSC0003DMG400025978, PGSC0003DMG400012481, PGSC0003DMG400045790, PGSC0003DMG400000015, PGSC0003DMG400041176, PGSC0003DMG400033067, PGSC0003DMG400007556, PGSC0003DMG400009282, PGSC0003DMG400002017, PGSC0003DMG400006330, PGSC0003DMG400012580, PGSC0003DMG400013015, PGSC0003DMG400032257, PGSC0003DMG400038683, PGSC0003DMG400017913, PGSC0003DMG400009313, PGSC0003DMG400014746,
PGSC0003DMG400005140, PGSC0003DMG400000251, PGSC0003DMG400000016, PGSC0003DMG402029299, PGSC0003DMG401026981, PGSC0003DMG400040181, PGSC0003DMG400034428, PGSC0003DMG400027130, PGSC0003DMG400029549, PGSC0003DMG400014271, PGSC0003DMG400012947, PGSC0003DMG400034664, PGSC0003DMG400006360, PGSC0003DMG401003156, PGSC0003DMG400015573, PGSC0003DMG402014997, PGSC0003DMG400005736, PGSC0003DMG400009130, PGSC0003DMG400015692, PGSC0003DMG400010100, PGSC0003DMG400027779, PGSC0003DMG400013335, PGSC0003DMG401030729, PGSC0003DMG400042038, PGSC0003DMG400000075,
PGSC0003DMG400017753, PGSC0003DMG400039304, PGSC0003DMG400024671, PGSC0003DMG400015643, PGSC0003DMG400011731, PGSC0003DMG400039944, PGSC0003DMG400026592, PGSC0003DMG400004854, PGSC0003DMG400002584, PGSC0003DMG400014202, PGSC0003DMG400002391, PGSC0003DMG400024203, PGSC0003DMG400015850, PGSC0003DMG400002010, PGSC0003DMG400007493, PGSC0003DMG401025733, PGSC0003DMG400020402, PGSC0003DMG400008547, PGSC0003DMG400009482, PGSC0003DMG400019128, PGSC0003DMG400009020, PGSC0003DMG400035731, PGSC0003DMG400031194, PGSC0003DMG400038907, PGSC0003DMG400014666,
PGSC0003DMG400015496, PGSC0003DMG400024652, PGSC0003DMG400005897, PGSC0003DMG400026082, PGSC0003DMG400027780, PGSC0003DMG400022083, PGSC0003DMG400009321, PGSC0003DMG400035320, PGSC0003DMG402006007, PGSC0003DMG400004162, PGSC0003DMG400030676, PGSC0003DMG402016574, PGSC0003DMG400002865, PGSC0003DMG400026145, PGSC0003DMG400028636, PGSC0003DMG400043018, PGSC0003DMG400023003, PGSC0003DMG400010696, PGSC0003DMG400022843, PGSC0003DMG400013649, PGSC0003DMG400039496, PGSC0003DMG400023085, CER6, PGSC0003DMG400011713, PGSC0003DMG400014935,
PGSC0003DMG400010762, PGSC0003DMG400023012, PGSC0003DMG400019493, PGSC0003DMG400008307, PGSC0003DMG400029371, PGSC0003DMG400021347, PGSC0003DMG400038103, PGSC0003DMG400000192, PGSC0003DMG400003813, PGSC0003DMG400026470, PGSC0003DMG400022188, PGSC0003DMG400007174, PGSC0003DMG400032519, PGSC0003DMG400045200, PGSC0003DMG400006959, PGSC0003DMG400029374, PGSC0003DMG400030719, PGSC0003DMG400020805, PGSC0003DMG400000340, PGSC0003DMG400040732, PGSC0003DMG400031000, PGSC0003DMG400006535, PGSC0003DMG400043945, PGSC0003DMG400030429, PGSC0003DMG400010065,
PGSC0003DMG400023864, PGSC0003DMG400002853, PGSC0003DMG400024706, PGSC0003DMG400021211, PGSC0003DMG400016189, PGSC0003DMG400022103, PGSC0003DMG400022126, PGSC0003DMG400015136, PGSC0003DMG400008566, PGSC0003DMG400006632, PGSC0003DMG400042561, PGSC0003DMG400040242, PGSC0003DMG400010148, PGSC0003DMG400029960, PGSC0003DMG400020625, PGSC0003DMG400008220, PGSC0003DMG401031484, PGSC0003DMG400024349, PGSC0003DMG400029242, PGSC0003DMG400034791, PGSC0003DMG400023758, PGSC0003DMG400010900, PGSC0003DMG400036452, PGSC0003DMG400009418, PGSC0003DMG400009808,
PGSC0003DMG400008325, PGSC0003DMG402030235, PGSC0003DMG400039748, PGSC0003DMG400001842, PGSC0003DMG400035349, PGSC0003DMG400011037, PGSC0003DMG400023854, PGSC0003DMG400031120, PGSC0003DMG401000007, PGSC0003DMG403031202, PGSC0003DMG400043749, PGSC0003DMG400024264, PGSC0003DMG400029868, PGSC0003DMG400018756, PGSC0003DMG400005401, PGSC0003DMG400019169

Regulon: PGSC0003DMG400009382 targets
